Peptidoglycan biosynthesis - Hahella sp. KA22
KEGG pathway hahe00550
Organism: Hahella sp. KA22 (Prokaryotes > Bacteria > other Gammaproteobacteria > Hahella)
Derived from the reference map by orthology, which does not show that the pathway is active here.
Only part of this genome's gene assignments is listed here.
Class: Metabolism > Glycan biosynthesis and metabolism

Reactions
* UDP-N-acetyl-alpha-D-glucosamine => UDP-N-acetyl-3-(1-carboxyvinyl)-D-glucosamine. Phosphoenolpyruvate + UDP-N-acetyl-alpha-D-glucosamine <=> UDP-N-acetyl-3-(1-carboxyvinyl)-D-glucosamine + Orthophosphate (R00660, EC 2.5.1.7). Catalysed by UDP-N-acetylglucosamine 1-carboxyvinyltransferase: murA (ENC22_06550).
* UDP-N-acetyl-3-(1-carboxyvinyl)-D-glucosamine => UDP-N-acetylmuramate. UDP-N-acetylmuramate + NAD+ <=> UDP-N-acetyl-3-(1-carboxyvinyl)-D-glucosamine + NADH + H+ (R03191, EC 1.3.1.98). Catalysed by UDP-N-acetylmuramate dehydrogenase: ENC22_18085.
* UDP-N-acetylmuramate => UDP-N-acetylmuramoyl-L-alanine. ATP + UDP-N-acetylmuramate + L-Alanine <=> ADP + Orthophosphate + UDP-N-acetylmuramoyl-L-alanine (R03193, EC 6.3.2.8). Catalysed by UDP-N-acetylmuramate--alanine ligase: ENC22_04565.
* MurAc(oyl-L-Ala-D-gamma-Glu-L-Lys-D-Ala-D-Ala)-diphospho-undecaprenol => Undecaprenyl-diphospho-N-acetylmuramoyl-(N-acetylglucosamine)-L-alanyl-gamma-D-glutamyl-L-lysyl-D-alanyl-D-alanine. MurAc(oyl-L-Ala-D-gamma-Glu-L-Lys-D-Ala-D-Ala)-diphospho-undecaprenol + UDP-N-acetyl-alpha-D-glucosamine <=> Undecaprenyl-diphospho-N-acetylmuramoyl-(N-acetylglucosamine)-L-alanyl-gamma-D-glutamyl-L-lysyl-D-alanyl-D-alanine + UDP (R05662, EC 2.4.1.227). Catalysed by UDP-N-acetylglucosamine--N-acetylmuramyl-(pentapeptide) pyrophosphoryl-undecaprenol N-acetylglucosamine transferase: murG (ENC22_04560).
* Undecaprenyl-diphospho-N-acetylmuramoyl-L-alanyl-D-glutamyl-meso-2,6-diaminopimeloyl-D-alanyl-D-alanine => Undecaprenyl-diphospho-N-acetylmuramoyl-(N-acetylglucosamine)-L-alanyl-D-glutamyl-meso-2,6-diaminopimeloyl-D-alanyl-D-alanine. Undecaprenyl-diphospho-N-acetylmuramoyl-L-alanyl-D-glutamyl-meso-2,6-diaminopimeloyl-D-alanyl-D-alanine + UDP-N-acetyl-alpha-D-glucosamine <=> Undecaprenyl-diphospho-N-acetylmuramoyl-(N-acetylglucosamine)-L-alanyl-D-glutamyl-meso-2,6-diaminopimeloyl-D-alanyl-D-alanine + UDP (R05032, EC 2.4.1.227). Catalysed by UDP-N-acetylglucosamine--N-acetylmuramyl-(pentapeptide) pyrophosphoryl-undecaprenol N-acetylglucosamine transferase: murG.
* UDP-N-acetyl-3-(1-carboxyvinyl)-D-glucosamine => UDP-N-acetylmuramate. UDP-N-acetylmuramate + NADP+ <=> UDP-N-acetyl-3-(1-carboxyvinyl)-D-glucosamine + NADPH + H+ (R03192, EC 1.3.1.98). Catalysed by UDP-N-acetylmuramate dehydrogenase: ENC22_18085.
* trans,trans-Farnesyl diphosphate => di-trans,poly-cis-Undecaprenyl diphosphate. trans,trans-Farnesyl diphosphate + 8 Isopentenyl diphosphate <=> di-trans,poly-cis-Undecaprenyl diphosphate + 8 Diphosphate (R06447, EC 2.5.1.31). Catalysed by undecaprenyl diphosphate synthase: uppS (ENC22_06815).
* di-trans,poly-cis-Undecaprenyl diphosphate => di-trans,poly-cis-Undecaprenyl phosphate. di-trans,poly-cis-Undecaprenyl diphosphate + H2O <=> di-trans,poly-cis-Undecaprenyl phosphate + Orthophosphate (R05627, EC 3.6.1.27). Catalysed by undecaprenyl-diphosphatase: ENC22_21675.

Other genes on the map
* ftsW (ENC22_04555): peptidoglycan glycosyltransferase [K03588; EC 2.4.99.28]
* mrcB (ENC22_27035): penicillin-binding protein 1B [K05365; EC 2.4.99.28, 3.4.16.4]
* mrdA (ENC22_04755): penicillin-binding protein 2 [K05515; EC 3.4.16.4]
* rodA (ENC22_04760): peptidoglycan glycosyltransferase [K05837; EC 2.4.99.28]
